Glycine, serine and threonine metabolism - Dalotia coriaria (greenhouse rove beetle)
KEGG pathway dcor00260
Organism: Dalotia coriaria (greenhouse rove beetle) (Eukaryotes > Animals > Insects > Coleoptera)
Projected from a reference pathway through KEGG orthologs, so not all of it need apply to this organism.
Only part of this genome's gene assignments is listed here.
Class: Metabolism > Amino acid metabolism

[Glycine cleavage system (module M00621, partly present)]
Step 1: Glycine + Lipoylprotein <=> [Protein]-S8-aminomethyldihydrolipoyllysine + CO2 (R03425, EC 1.4.4.2). Catalysed by glycine cleavage system P protein (glycine dehydrogenase): 135795488, 135803919.
Step 2: [Protein]-S8-aminomethyldihydrolipoyllysine + Tetrahydrofolate => Dihydrolipoylprotein + 5,10-Methylenetetrahydrofolate + Ammonia. Reaction R04125.
Step 3: Dihydrolipoylprotein => Lipoylprotein. Dihydrolipoylprotein + NAD+ <=> Lipoylprotein + NADH + H+ (R03815, EC 1.8.1.4). Catalysed by dihydrolipoyl dehydrogenase: 135789980.
Step 4: From the substrate of step 2: Glycine + Tetrahydrofolate => Ammonia + 5,10-Methylenetetrahydrofolate. Glycine + Tetrahydrofolate + NAD+ <=> 5,10-Methylenetetrahydrofolate + Ammonia + CO2 + NADH + H+ (R01221, EC 1.4.1.27). Catalysed by glycine cleavage system P protein (glycine dehydrogenase): 135795488, 135803919; dihydrolipoyl dehydrogenase: 135789980.

[Further reactions]
* Glycine <=> L-Serine. 5,10-Methylenetetrahydrofolate + Glycine + H2O <=> Tetrahydrofolate + L-Serine (R00945, EC 2.1.2.1). Catalysed by glycine hydroxymethyltransferase: Shmt (135791686).
* L-Serine => Pyruvate. L-Serine <=> Pyruvate + Ammonia (R00220, EC 4.3.1.19). Catalysed by threonine dehydratase: Srr (135799371).
* Sarcosine => Glycine. Sarcosine + Tetrahydrofolate + Electron-transferring flavoprotein <=> Glycine + 5,10-Methylenetetrahydrofolate + Reduced electron-transferring flavoprotein (R00611, EC 1.5.8.3). Catalysed by sarcosine dehydrogenase: Sardh (135792245).
* L-Serine + L-Homocysteine => L-Cystathionine. L-Serine + L-Homocysteine <=> L-Cystathionine + H2O (R01290, EC 4.2.1.22). Catalysed by cystathionine beta-synthase: Cbs (135799221).
* Betaine aldehyde => Betaine. Betaine aldehyde + NAD+ + H2O <=> Betaine + NADH + 2 H+ (R02565, EC 1.2.1.8). Catalysed by aldehyde dehydrogenase family 7 member A1: Aldh7A1 (135800449).
* Betaine aldehyde => Betaine. Betaine aldehyde + NADP+ + H2O <=> Betaine + NADPH + 2 H+ (R02566, EC 1.2.1.8). Catalysed by aldehyde dehydrogenase family 7 member A1: Aldh7A1.
* L-Threonine => 2-Oxobutanoate. L-Threonine <=> 2-Oxobutanoate + Ammonia (R00996, EC 4.3.1.19). Catalysed by threonine dehydratase: Srr.
* L-Serine => L-Cysteine. L-Serine + Hydrogen sulfide <=> L-Cysteine + H2O (R00891, EC 4.2.1.22). Catalysed by cystathionine beta-synthase: Cbs.
